5-methoxycarbonylmethyl-2-thiouridine-tRNA biosynthesis in Calonectris borealis

Class: tRNA modification. Proteins placed by automatic annotation (unreviewed entries).

Other members. Genes: Elp6 (CALBOR_R11461, A0A7L3XFB2), Urm1 (CALBOR_R03266, A0A7L3XK01), Elp1 (CALBOR_R07733, A0A7L3XK74), Elp4 (CALBOR_R10115, A0A7L3XZY3), Elp2 (CALBOR_R12809, A0A7L3YCI6)
